MapMan bin: Protein biosynthesis > organelle machinery > plastidial ribosome > large ribosomal subunit proteome > component psRPL23
Species: Triticum turgidum
Database: MapMan bin assignment (PLAZA 5.0)
Identifier: 17.7.2.1.21
Parent bin: Protein biosynthesis > organelle machinery > plastidial ribosome > large ribosomal subunit proteome

Genes assigned to this bin (8):
TRITD4Av1G203190, TRITD1Av1G213780, TRITD7Av1G133180, TRITD4Av1G029580, TRITD4Av1G094190, TRITD6Bv1G010620, rpl23, TRITD2Av1G081040
